Lipoprotein biosynthesis (signal peptide cleavage) in Kineococcus rhizosphaerae

Class: Protein modification. Proteins placed by automatic annotation (unreviewed entries).

Other members. Genes: lspA (CLV37_102510, A0A2T0R8Q3)
